A KEGG organism pathway
Organism: Polyergus mexicanus (Eukaryotes > Animals > Insects > Hymenoptera)
Projected from a reference pathway through KEGG orthologs, so not all of it need apply to this organism.

## Reactions
* Morphine (BAN) => Morphine-3-glucuronide. Morphine + UDP-glucuronate <=> Morphine-3-glucuronide + UDP (R08262, EC 2.4.1.17). Catalysed by glucuronosyltransferase: 138934500, 138934809, 138935447, 138935465, 138937476, 138937755, 138938200, 138938201, 138938268, 138939418, 138940045, 138941092, 138945093.
* Morphine (BAN) => Morphine-6-glucuronide. Morphine + UDP-glucuronate <=> Morphine-6-glucuronide + UDP (R08263, EC 2.4.1.17). Catalysed by glucuronosyltransferase: 138934500, 138934809, 138935447, 138935465, 138937476, 138937755, 138938200, 138938201, 138938268, 138939418, 138940045, 138941092, 138945093.
* Codeine (USP) => Codeine-6-glucuronide. UDP-glucuronate + Codeine <=> UDP + Codeine-6-glucuronide (R08261, EC 2.4.1.17). Catalysed by glucuronosyltransferase: 138934500, 138934809, 138935447, 138935465, 138937476, 138937755, 138938200, 138938201, 138938268, 138939418, 138940045, 138941092, 138945093.
* Aldophosphamide => 4-Glutathionyl cyclophosphamide. Aldophosphamide + Glutathione <=> 4-Glutathionyl cyclophosphamide + H2O (R08280, EC 2.5.1.18). Catalysed by glutathione S-transferase: 138932872, 138932934, Gfzf (138936335), 138937845, 138937925, 138941024, 138941581, 138941957; prostaglandin-H2 D-isomerase / glutathione transferase: 138936905, 138936989, 138942381.
* Aldophosphamide => Alcophosphamide. Aldophosphamide + NADH + H+ <=> Alcophosphamide + NAD+ (R08281, EC 1.1.1.1). Catalysed by S-(hydroxymethyl)glutathione dehydrogenase / alcohol dehydrogenase: Fdh (138936007).
* 2-Phenyl-1,3-propanediol monocarbamate => 3-Carbamoyl-2-phenylpropionaldehyde. 2-Phenyl-1,3-propanediol monocarbamate + NAD+ <=> 3-Carbamoyl-2-phenylpropionaldehyde + NADH + H+ (R08306, EC 1.1.1.1). Catalysed by S-(hydroxymethyl)glutathione dehydrogenase / alcohol dehydrogenase: Fdh.
* 4-Hydroxy-5-phenyltetrahydro-1,3-oxazin-2-one => 5-Phenyl-1,3-oxazinane-2,4-dione. 4-Hydroxy-5-phenyltetrahydro-1,3-oxazin-2-one + NAD+ <=> 5-Phenyl-1,3-oxazinane-2,4-dione + NADH + H+ (R08310, EC 1.1.1.1). Catalysed by S-(hydroxymethyl)glutathione dehydrogenase / alcohol dehydrogenase: Fdh.

## Other genes on the map
* Aldh-iii (138936850)

This pathway is Drug metabolism - cytochrome P450 - Polyergus mexicanus.
KEGG pathway pmec00982
Class: Metabolism > Xenobiotics biodegradation and metabolism
